IMP biosynthesis via de novo pathway in Marinicauda pacifica

Class: Purine metabolism. Proteins placed by automatic annotation (unreviewed entries).

Sub-pathway: IMP from 5-formamido-1-(5-phospho-D-ribosyl)imidazole-4-carboxamide
Step 1 of 1: IMP cyclohydrolase (EC 3.5.4.10); phosphoribosylaminoimidazolecarboxamide formyltransferase (EC 2.1.2.3). Genes: purH (E5162_11855, A0A4S2H910)
  IMP + H2O = 5-formamido-1-(5-phospho-D-ribosyl)imidazole-4-carboxamide [RHEA:18445]
  (6R)-10-formyltetrahydrofolate + 5-amino-1-(5-phospho-beta-D-ribosyl)imidazole-4-carboxamide = 5-formamido-1-(5-phospho-D-ribosyl)imidazole-4-carboxamide + (6S)-5,6,7,8-tetrahydrofolate [RHEA:22192]

Sub-pathway: N(1)-(5-phospho-D-ribosyl)glycinamide from 5-phospho-alpha-D-ribose 1-diphosphate
Step 1 of 2: amidophosphoribosyltransferase (EC 2.4.2.14). Genes: purF (E5162_05440, A0A4S2HF42)
  5-phospho-beta-D-ribosylamine + L-glutamate + diphosphate = 5-phospho-alpha-D-ribose 1-diphosphate + L-glutamine + H2O [RHEA:14905]
Step 2 of 2: phosphoribosylamine--glycine ligase (EC 6.3.4.13). Genes: purD (E5162_01330, A0A4V3RZE6)
  5-phospho-beta-D-ribosylamine + glycine + ATP = N(1)-(5-phospho-beta-D-ribosyl)glycinamide + ADP + phosphate + H(+) [RHEA:17453]

Sub-pathway: N(2)-formyl-N(1)-(5-phospho-D-ribosyl)glycinamide from N(1)-(5-phospho-D-ribosyl)glycinamide (10-formyl THF route)
Step 1 of 1: phosphoribosylglycinamide formyltransferase 1 (EC 2.1.2.2). Genes: purN (E5162_03370, A0A4S2HE50)
  N(1)-(5-phospho-beta-D-ribosyl)glycinamide + (6R)-10-formyltetrahydrofolate = N(2)-formyl-N(1)-(5-phospho-beta-D-ribosyl)glycinamide + (6S)-5,6,7,8-tetrahydrofolate + H(+) [RHEA:15053]

Sub-pathway: 5-amino-1-(5-phospho-D-ribosyl)imidazole from N(2)-formyl-N(1)-(5-phospho-D-ribosyl)glycinamide
Step 1 of 2: phosphoribosylformylglycinamidine synthase (EC 6.3.5.3). Genes: purS (E5162_00695, A0A4S2HCZ1), purL (E5162_00675, A0A4S2HE27)
  N(2)-formyl-N(1)-(5-phospho-beta-D-ribosyl)glycinamide + L-glutamine + ATP + H2O = 2-formamido-N(1)-(5-O-phospho-beta-D-ribosyl)acetamidine + L-glutamate + ADP + phosphate + H(+) [RHEA:17129]
Step 1 of 2: phosphoribosylformylglycinamidine synthase (EC 6.3.5.3); glutaminase (EC 3.5.1.2). Genes: purQ (E5162_00680, A0A4S2HDC3)
  N(2)-formyl-N(1)-(5-phospho-beta-D-ribosyl)glycinamide + L-glutamine + ATP + H2O = 2-formamido-N(1)-(5-O-phospho-beta-D-ribosyl)acetamidine + L-glutamate + ADP + phosphate + H(+) [RHEA:17129]
  L-glutamine + H2O = L-glutamate + NH4(+) [RHEA:15889]
Step 2 of 2: phosphoribosylformylglycinamidine cyclo-ligase (EC 6.3.3.1). Genes: purM (E5162_03375, A0A4S2HEU4)
  2-formamido-N(1)-(5-O-phospho-beta-D-ribosyl)acetamidine + ATP = 5-amino-1-(5-phospho-beta-D-ribosyl)imidazole + ADP + phosphate + H(+) [RHEA:23032]

Sub-pathway: 5-amino-1-(5-phospho-D-ribosyl)imidazole-4-carboxylate from 5-amino-1-(5-phospho-D-ribosyl)imidazole (N5-CAIR route)
Step 1 of 2: 5-(carboxyamino)imidazole ribonucleotide synthase (EC 6.3.4.18). Genes: purK (E5162_08160, A0A4S2HAV9)
  5-amino-1-(5-phospho-beta-D-ribosyl)imidazole + hydrogencarbonate + ATP = 5-carboxyamino-1-(5-phospho-D-ribosyl)imidazole + ADP + phosphate + 2 H(+) [RHEA:19317]
Step 2 of 2: 5-(carboxyamino)imidazole ribonucleotide mutase (EC 5.4.99.18). Genes: purE (E5162_08165, A0A4S2HAS1)
  5-carboxyamino-1-(5-phospho-D-ribosyl)imidazole + H(+) = 5-amino-1-(5-phospho-D-ribosyl)imidazole-4-carboxylate [RHEA:13193]

Sub-pathway: 5-amino-1-(5-phospho-D-ribosyl)imidazole-4-carboxamide from 5-amino-1-(5-phospho-D-ribosyl)imidazole-4-carboxylate
Step 1 of 2: phosphoribosylaminoimidazolesuccinocarboxamide synthase (EC 6.3.2.6). Genes: purC (E5162_00700, A0A4S2HCR9)
  5-amino-1-(5-phospho-D-ribosyl)imidazole-4-carboxylate + L-aspartate + ATP = (2S)-2-[5-amino-1-(5-phospho-beta-D-ribosyl)imidazole-4-carboxamido]succinate + ADP + phosphate + 2 H(+) [RHEA:22628]
Step 2 of 2: adenylosuccinate lyase (EC 4.3.2.2). Genes: E5162_00740 (A0A4S2HCY7)
  (2S)-2-[5-amino-1-(5-phospho-beta-D-ribosyl)imidazole-4-carboxamido]succinate = 5-amino-1-(5-phospho-beta-D-ribosyl)imidazole-4-carboxamide + fumarate [RHEA:23920]
  N(6)-(1,2-dicarboxyethyl)-AMP = fumarate + AMP [RHEA:16853]

Sub-pathway: formate from 10-formyl-5,6,7,8-tetrahydrofolate
Step 1 of 1: formyltetrahydrofolate deformylase (EC 3.5.1.10). Genes: purU (E5162_05155, A0A4S2HFQ0)
  (6R)-10-formyltetrahydrofolate + H2O = (6S)-5,6,7,8-tetrahydrofolate + formate + H(+) [RHEA:19833]
